GDP-mannose metabolism

Organism: Vigna unguiculata
Source: Plant Reactome R-VUN-1119628

Inferred computationally, by protein orthology, from the curated rice pathway; names of forms and residue numbers follow that pathway's proteins.

Part of: Carbohydrate metabolism

Steps in order:

(1) Mannokinase
Inputs: Man + ATP
Outputs: Man6P + ADP
Takes place in: cytosol
Catalysed by: Homologues of hexokinase 3 (LOC_OS01G71320), mannokinase activity (EC 2.7.1.7)
Where:
  Man = D-mannopyranose
  Man6P = D-mannopyranose 6-phosphate(2-)
  Homologues of hexokinase 3 (LOC_OS01G71320) = any of Vigun11g200600.v1.2, Vigun02g183400.v1.2
Followed by: step 3, step 2
Leads on, in another pathway, to: mannose-6-phosphate->fructose-6-phosphate (in Mannose degradation)

(2) Conversion of F6P to M6P
Inputs: Fru(6)P
Outputs: Man6P
Takes place in: cytosol
Catalysed by: Vigun05g006800.v1.2, mannose-6-phosphate isomerase activity (EC 5.3.1.8)
Where:
  Fru(6)P = beta-D-fructofuranose 6-phosphate(2-)
Follows, from another pathway: Conversion of G6P to F6P (in Ascorbate biosynthesis)
Followed by: step 3

(3) Conversion of M6P to M1P
Inputs: Man6P
Outputs: alpha-D-mannose 1-phosphate
Takes place in: cytosol
Catalysed by: Vigun05g070500.v1.2, phosphomannomutase activity (EC 5.4.2.8)
Leads on, in another pathway, to: Conversion of M1P to GDP-mannose (in Ascorbate biosynthesis)

Genes (4): Vigun02g183400.v1.2, Vigun05g006800.v1.2, Vigun05g070500.v1.2, Vigun11g200600.v1.2